# Carbon fixation in photosynthetic organisms - Pseudomonas fitomaticsae
KEGG pathway pfit00710
Organism: Pseudomonas fitomaticsae (Prokaryotes > Bacteria > other Gammaproteobacteria > Pseudomonas)
Derived from the reference map by orthology, which does not show that the pathway is active here.
Class: Metabolism > Energy metabolism

Reductive pentose phosphate cycle (Calvin cycle) (module M00165, partly present)
1) CO2 + D-Ribulose 1,5-bisphosphate => 3-Phospho-D-glycerate. Reaction R00024. No gene is listed for this step.
2) 3-Phospho-D-glycerate => 3-Phospho-D-glyceroyl phosphate. ATP + 3-Phospho-D-glycerate <=> ADP + 3-Phospho-D-glyceroyl phosphate (R01512, EC 2.7.2.3). Catalysed by phosphoglycerate kinase: KJY40_28265.
3) 3-Phospho-D-glyceroyl phosphate => D-Glyceraldehyde 3-phosphate. D-Glyceraldehyde 3-phosphate + Orthophosphate + NAD+ <=> 3-Phospho-D-glyceroyl phosphate + NADH + H+ (R01061, EC 1.2.1.12). Catalysed by glyceraldehyde 3-phosphate dehydrogenase (phosphorylating): KJY40_19910, gap (KJY40_23480).
4) D-Glyceraldehyde 3-phosphate <=> Glycerone phosphate (R01015, EC 5.3.1.1). Catalysed by triosephosphate isomerase (TIM): tpiA (KJY40_04995), tpiA (KJY40_22135).
5) D-Glyceraldehyde 3-phosphate + Glycerone phosphate => D-Fructose 1,6-bisphosphate. D-Fructose 1,6-bisphosphate <=> Glycerone phosphate + D-Glyceraldehyde 3-phosphate (R01068, EC 4.1.2.13). Catalysed by fructose-bisphosphate aldolase, class II: fba (KJY40_28250).
6) D-Fructose 1,6-bisphosphate => D-Fructose 6-phosphate. D-Fructose 1,6-bisphosphate + H2O <=> D-Fructose 6-phosphate + Orthophosphate (R00762, EC 3.1.3.11). Catalysed by fructose-1,6-bisphosphatase I: KJY40_02730.
7) D-Fructose 6-phosphate + D-Glyceraldehyde 3-phosphate <=> D-Erythrose 4-phosphate + D-Xylulose 5-phosphate (R01067, EC 2.2.1.1). Catalysed by transketolase: tkt (KJY40_28275).
8) D-Erythrose 4-phosphate + Glycerone phosphate => Sedoheptulose 1,7-bisphosphate. Sedoheptulose 1,7-bisphosphate <=> Glycerone phosphate + D-Erythrose 4-phosphate (R01829, EC 4.1.2.13). Catalysed by fructose-bisphosphate aldolase, class II: fba.
9) From the product of step 7: D-Erythrose 4-phosphate + D-Fructose 6-phosphate => Sedoheptulose 7-phosphate + D-Glyceraldehyde 3-phosphate. Sedoheptulose 7-phosphate + D-Glyceraldehyde 3-phosphate <=> D-Erythrose 4-phosphate + D-Fructose 6-phosphate (R08575, EC 2.2.1.2). Catalysed by transaldolase: tal (KJY40_19820).
10) From the product of step 8: Sedoheptulose 1,7-bisphosphate => Sedoheptulose 7-phosphate. Reaction R01845. No gene is listed for this step.
11) Sedoheptulose 7-phosphate + D-Glyceraldehyde 3-phosphate <=> D-Ribose 5-phosphate + D-Xylulose 5-phosphate (R01641, EC 2.2.1.1). Catalysed by transketolase: tkt.
12) D-Ribose 5-phosphate <=> D-Ribulose 5-phosphate (R01056, EC 5.3.1.6). Catalysed by ribose 5-phosphate isomerase A: rpiA (KJY40_28855).
13) From the product of step 11: D-Xylulose 5-phosphate => D-Ribulose 5-phosphate. D-Ribulose 5-phosphate <=> D-Xylulose 5-phosphate (R01529, EC 5.1.3.1). Catalysed by ribulose-phosphate 3-epimerase: rpe (KJY40_27445).
14) D-Ribulose 5-phosphate => D-Ribulose 1,5-bisphosphate. Reaction R01523. No gene is listed for this step.

C4-dicarboxylic acid cycle, phosphoenolpyruvate carboxykinase type (module M00170, partly present)
1) Phosphoenolpyruvate => Oxaloacetate. Orthophosphate + Oxaloacetate <=> H2O + Phosphoenolpyruvate + CO2 (R00345, EC 4.1.1.31). Catalysed by phosphoenolpyruvate carboxylase: ppc (KJY40_06525).
2) Oxaloacetate <=> L-Aspartate. Reaction R00355. No gene is listed for this step.
3) L-Aspartate <=> Oxaloacetate. Reaction R00355. No gene is listed for this step.
4) Oxaloacetate => Phosphoenolpyruvate. ATP + Oxaloacetate <=> ADP + Phosphoenolpyruvate + CO2 (R00341, EC 4.1.1.49). Catalysed by phosphoenolpyruvate carboxykinase (ATP): KJY40_02315.

Further reactions
(S)-Malate <=> Pyruvate + CO2. (S)-Malate + NADP+ <=> Pyruvate + CO2 + NADPH + H+ (R00216, EC 1.1.1.40). Catalysed by malate dehydrogenase (oxaloacetate-decarboxylating)(NADP+): KJY40_02985.
